Arginine degradation

Organism: Cannabis sativa subsp. indica
Source: Plant Reactome R-CSK-1119289; GO: obsolete L-arginine catabolic process to proline via ornithine (GO:0010121)

Inferred computationally, by protein orthology, from the curated rice pathway; names of forms and residue numbers follow that pathway's proteins.

Part of: Amino acid biosynthesis

Steps, following the curated links (steps without a link are placed after those that make their inputs):

Step 1: Conversion of arginine to ornithine
Equation: H2O + L-Arg → Urea + L-Orn
Takes place in: mitochondrial matrix
Catalysed by: PK06658.1, arginase activity (EC 3.5.3.1)
Where:
  L-Arg = L-argininium(1+)
  L-Orn = L-ornithinium(1+)
Follows, from another pathway: Synthesis of Arginine from L-argininosuccinate (in Citrulline-nitric oxide cycle)
Leads to: step 2

Step 2: Conversion of ornithine to glutamate g-semialdehyde
Equation: L-Orn + 2OG → L-Glu5S + L-Glu
Takes place in: mitochondrial matrix
Catalysed by: PK25281.1, L-ornithine transaminase activity (EC 2.6.1.13)
Where:
  2OG = 2-oxoglutarate(2-)
  L-Glu5S = L-glutamic 5-semialdehyde zwitterion
  L-Glu = L-glutamate(1-)

Step 3: Conversion of P5C to L-Pro
Equation: 1PYR-5COOH + NAD(P)H + H+ → L-Pro + NAD(P)+
Takes place in: cytosol
Catalysed by: PK18789.1, pyrroline-5-carboxylate reductase activity (EC 1.5.1.2)
Where:
  1PYR-5COOH = (S)-1-pyrroline-5-carboxylate
  L-Pro = L-proline zwitterion

Members (3): PK06658.1, PK18789.1, PK25281.1